Complex: Predicted complex DUOX1-LDLRAD1-SCARF2-ZBED4
Organism: Homo sapiens
Complex Portal accession: CPX-15396

Components:
- ZBED4 (Zinc finger BED domain-containing protein 4, UniProt O75132)
- LDLRAD1 (Low-density lipoprotein receptor class A domain-containing protein 1, UniProt Q5T700)
- SCARF2 (Scavenger receptor class F member 2, UniProt Q96GP6)
- DUOX1 (Dual oxidase 1, UniProt Q9NRD9)

hu.MAP: huMAP3_12764.1
Evidence: machine learning method evidence used in automatic assertion (ECO:0008004)